One subsystem of Gut microbiome atlas model msp_2010, a genome-scale metabolic model of unclassified Anaeroplasmataceae (metagenomic species pangenome msp_2010): 7 reactions.
The model file names no subsystems; reactions are grouped by the subsystem or pathway that their identifiers have in BiGG, VMH, KEGG or MetaCyc, so a group may be only a fragment of its pathway.

1. Testosterone:NAD+ oxidoreductase, EC 1.1.1.51, 1.1.1.63, 1.1.1.239
   NADH + H+ + Androstenedione => NAD + Testosterone  (cytosol)

2. Estradiol-17beta:NAD+ 17-oxidoreductase, EC 1.1.1.51, 1.1.1.62
   NADH + H+ + Estrone => NAD + Estradiol  (cytosol)

3. Estradiol-17beta:NADP+ 17-oxidoreductase, EC 1.1.1.51, 1.1.1.62
   NADPH + H+ + Estrone => NADP + Estradiol  (cytosol)

4. Estriol:NAD+ 17-oxidoreductase, EC 1.1.1.62
   NADH + H+ + 16alpha-Hydroxyestrone => NAD + Estriol  (cytosol)

5. Estriol:NADP+ 17-oxidoreductase, EC 1.1.1.62
   NADP + Estriol <=> NADPH + H+ + 16alpha-Hydroxyestrone  (cytosol)

6. 11beta,17beta-dihydroxy-4-androsten-3-one:NAD+ 17-oxidoreductase, EC 1.1.1.62
   NADH + H+ + 4-Androsten-11beta-ol-3,17-dione => NAD + 11beta-Hydroxytestosterone  (cytosol)

7. 11beta,17beta-dihydroxy-4-androsten-3-one:NADP+ 17-oxidoreductase, EC 1.1.1.62
   NADP + 11beta-Hydroxytestosterone <=> NADPH + H+ + 4-Androsten-11beta-ol-3,17-dione  (cytosol)

Subsystem: Steroid hormone biosynthesis